Organism: Bacillus smithii 7_3_47FAA. Proteins placed by automatic annotation (unreviewed entries).

Sub-pathway: UDP-N-acetyl-alpha-D-glucosamine from N-acetyl-alpha-D-glucosamine 1-phosphate
Step 1 of 1: UDP-N-acetylglucosamine diphosphorylase (EC 2.7.7.23); glucosamine-1-phosphate N-acetyltransferase (EC 2.3.1.157). Genes: glmU (HMPREF1015_02795, G9QGN1)
  N-acetyl-alpha-D-glucosamine 1-phosphate + UTP + H(+) = UDP-N-acetyl-alpha-D-glucosamine + diphosphate [RHEA:13509]
  alpha-D-glucosamine 1-phosphate + acetyl-CoA = N-acetyl-alpha-D-glucosamine 1-phosphate + CoA + H(+) [RHEA:13725]

Pathway: UDP-N-acetyl-alpha-D-glucosamine biosynthesis (nucleotide-sugar biosynthesis) in Bacillus smithii 7_3_47FAA.
